Organism: Gaeumannomyces tritici R3-111a-1. Proteins placed by automatic annotation (unreviewed entries).

Sub-pathway: L-kynurenine from L-tryptophan
Step 2 of 2: arylformamidase (EC 3.5.1.9). Genes: 20340704 (J3NG53)
  N-formyl-L-kynurenine + H2O = L-kynurenine + formate + H(+) [RHEA:13009]

Pathway: L-tryptophan degradation via kynurenine pathway (amino-acid degradation) in Gaeumannomyces tritici R3-111a-1.
